Pathway: Taurine and hypotaurine metabolism - Haloquadratum walsbyi C23
KEGG pathway hwc00430
Organism: Haloquadratum walsbyi C23 (Prokaryotes > Archaea > Methanobacteriota > Haloquadratum)
Derived from the reference map by orthology, which does not show that the pathway is active here.
Class: Metabolism > Metabolism of other amino acids

[Reactions]
* Taurine => 5-L-Glutamyl-taurine. (5-L-Glutamyl)-peptide + Taurine <=> Peptide + 5-L-Glutamyl-taurine (R01687, EC 2.3.2.2). Catalysed by gamma-glutamyltranspeptidase / glutathione hydrolase: ggt (Hqrw_1585).
* L-Alanine <=> Pyruvate. L-Alanine + NAD+ + H2O <=> Pyruvate + Ammonia + NADH + H+ (R00396, EC 1.4.1.1). Catalysed by alanine dehydrogenase: ala (Hqrw_1457), ocd2 (Hqrw_2477).
